Organism: Sus scrofa

Ligands in cell-cell communication lists:
- NRXN1: listed by ConnectomeDB2025; inferred from the human pair; PMID 20519524

Receptor: LRRTM1